Organism: Rhodococcus ruber BKS 20-38. Proteins placed by automatic annotation (unreviewed entries).

Sub-pathway: isopentenyl diphosphate from 1-deoxy-D-xylulose 5-phosphate
Step 1 of 6: 1-deoxy-D-xylulose-5-phosphate reductoisomerase (EC 1.1.1.267). Genes: dxr (G352_24667, M2YU86)
  2-C-methyl-D-erythritol 4-phosphate + NADP(+) = 1-deoxy-D-xylulose 5-phosphate + NADPH + H(+) [RHEA:13717]
Step 2 of 6: 2-C-methyl-D-erythritol 4-phosphate cytidylyltransferase (EC 2.7.7.60). Genes: ispD (G352_09367, M2ZZ87)
  2-C-methyl-D-erythritol 4-phosphate + CTP + H(+) = 4-CDP-2-C-methyl-D-erythritol + diphosphate [RHEA:13429]
Step 3 of 6: 4-(cytidine 5'-diphospho)-2-C-methyl-D-erythritol kinase (EC 2.7.1.148). Genes: ispE (G352_18822, M2Z3Q5)
  4-CDP-2-C-methyl-D-erythritol + ATP = 4-CDP-2-C-methyl-D-erythritol 2-phosphate + ADP + H(+) [RHEA:18437]
Step 4 of 6: 2-C-methyl-D-erythritol 2,4-cyclodiphosphate synthase (EC 4.6.1.12). Genes: ispF (G352_09362, M2ZY43)
  4-CDP-2-C-methyl-D-erythritol 2-phosphate = 2-C-methyl-D-erythritol 2,4-cyclic diphosphate + CMP [RHEA:23864]
Step 5 of 6: (E)-4-hydroxy-3-methylbut-2-enyl-diphosphate synthase (flavodoxin) (EC 1.17.7.3). Genes: ispG (G352_24657, M2WU46)
  (2E)-4-hydroxy-3-methylbut-2-enyl diphosphate + oxidized [flavodoxin] + H2O + 2 H(+) = 2-C-methyl-D-erythritol 2,4-cyclic diphosphate + reduced [flavodoxin] [RHEA:43604]
Step 6 of 6: 4-hydroxy-3-methylbut-2-enyl diphosphate reductase (EC 1.17.7.4). Genes: ispH (G352_04820, M2ZGK0)
  isopentenyl diphosphate + 2 oxidized [2Fe-2S]-[ferredoxin] + H2O = (2E)-4-hydroxy-3-methylbut-2-enyl diphosphate + 2 reduced [2Fe-2S]-[ferredoxin] + 2 H(+) [RHEA:24488]
  dimethylallyl diphosphate + 2 oxidized [2Fe-2S]-[ferredoxin] + H2O = (2E)-4-hydroxy-3-methylbut-2-enyl diphosphate + 2 reduced [2Fe-2S]-[ferredoxin] + 2 H(+) [RHEA:24825]

Pathway: isopentenyl diphosphate biosynthesis via DXP pathway (isoprenoid biosynthesis) in Rhodococcus ruber BKS 20-38.
